# Secondary metabolism > phenolics > flavonoid biosynthesis

Organism: Saccharum spontaneum
Source: MapMan bin assignment (PLAZA 5.0)

Secondary metabolism > phenolics > flavonoid biosynthesis > polyketide/acetate pathway (16):
- Sspon.03G0031160-3D
- Sspon.04G0030660-2D
- Sspon.03G0031160-2C
- Sspon.03G0001490-2B
- Sspon.05G0013780-1A
- Sspon.03G0001490-3C
- Sspon.03G0031160-1B
- Sspon.04G0030660-1C
- Sspon.03G0001490-1A
- Sspon.05G0013780-3C
- Sspon.01G0019000-2B
- Sspon.04G0030660-1P
- Sspon.01G0019000-1A
- Sspon.01G0042470-1B
- Sspon.05G0013780-2B
- Sspon.01G0042470-2C

Secondary metabolism > phenolics > flavonoid biosynthesis > anthocyanidins (6):
- Sspon.03G0010560-4D
- Sspon.03G0010570-2B
- Sspon.03G0010560-1A
- Sspon.03G0010560-2B
- Sspon.03G0010560-1P
- Sspon.03G0010560-3C

Secondary metabolism > phenolics > flavonoid biosynthesis > chalcones (25):
- Sspon.06G0015220-7P
- Sspon.06G0010290-1T
- Sspon.06G0015220-2P
- Sspon.06G0015220-1P
- Sspon.06G0015220-6P
- Sspon.06G0015220-1A
- Sspon.06G0015220-3D
- Sspon.06G0025230-2D
- Sspon.06G0014830-3C
- Sspon.06G0014830-1P
- Sspon.06G0010290-3P
- Sspon.06G0010290-1A
- Sspon.06G0014830-1T
- Sspon.06G0032300-1C
- Sspon.06G0010290-1P
- Sspon.06G0015220-5P
- Sspon.06G0014830-2B
- Sspon.06G0015220-4P
- Sspon.06G0015220-2C
- Sspon.06G0010290-2P
- Sspon.06G0015220-3P
- Sspon.06G0014830-2T
- Sspon.06G0010290-3C
- Sspon.06G0015230-1A
- Sspon.03G0004980-1A

Secondary metabolism > phenolics > flavonoid biosynthesis > flavanones (8):
- Sspon.07G0018110-2B
- Sspon.07G0018110-4D
- Sspon.01G0031250-2B
- Sspon.07G0018110-3C
- Sspon.01G0031250-3C
- Sspon.01G0031250-1A
- Sspon.01G0031250-1T
- Sspon.07G0018110-1A

Secondary metabolism > phenolics > flavonoid biosynthesis > flavones (6):
- Sspon.01G0013510-1A
- Sspon.01G0001310-3C
- Sspon.01G0013510-2D
- Sspon.01G0001310-1P
- Sspon.01G0001310-2P
- Sspon.01G0001310-3P

Secondary metabolism > phenolics > flavonoid biosynthesis > dihydroflavonols (16):
- Sspon.04G0009150-1A
- Sspon.04G0009150-1P
- Sspon.04G0009150-1T
- Sspon.04G0009150-2B
- Sspon.04G0009150-3D
- Sspon.04G0009150-3P
- Sspon.04G0009150-4P
- Sspon.04G0009150-5P
- Sspon.04G0009150-6P
- Sspon.04G0009150-9P
- Sspon.04G0009160-1A
- Sspon.04G0036270-1D
- Sspon.05G0001730-1A
- Sspon.05G0001730-2B
- Sspon.05G0001730-3D
- Sspon.07G0006380-1A

Secondary metabolism > phenolics > flavonoid biosynthesis > flavonols (3):
Sspon.03G0023840-1A, Sspon.03G0023840-2B, Sspon.03G0023860-1A

Secondary metabolism > phenolics > flavonoid biosynthesis > flavonol glycosides (15):
Sspon.05G0022170-1B, Sspon.08G0009960-1A, Sspon.08G0012530-3D, Sspon.05G0002280-3D, Sspon.08G0012530-1A, Sspon.08G0009960-2B, Sspon.08G0009960-3C, Sspon.06G0029260-1C, Sspon.06G0029260-2D, Sspon.08G0012530-2C, Sspon.02G0003650-1A, Sspon.02G0003650-2C, Sspon.05G0022120-1B, Sspon.08G0009970-1A, Sspon.05G0002280-1A

Secondary metabolism > phenolics > flavonoid biosynthesis > aurones (14):
Sspon.03G0040520-1C, Sspon.05G0005170-1A, Sspon.05G0005170-2C, Sspon.06G0009750-1A, Sspon.06G0009750-1P, Sspon.06G0009750-2B, Sspon.06G0009750-3C, Sspon.06G0023250-1B, Sspon.06G0023250-2C, Sspon.06G0023250-3D, Sspon.06G0034150-1D, Sspon.08G0005720-1A, Sspon.08G0005720-2B, Sspon.08G0005720-3D

Secondary metabolism > phenolics > flavonoid biosynthesis > isoflavonoids (3):
Sspon.08G0005810-1A, Sspon.08G0005810-2B, Sspon.08G0005810-4D

Identifier: 9.2.2
Parent bin: Secondary metabolism > phenolics
Child terms with annotated genes: Secondary metabolism > phenolics > flavonoid biosynthesis > polyketide/acetate pathway (16); Secondary metabolism > phenolics > flavonoid biosynthesis > anthocyanidins (6); Secondary metabolism > phenolics > flavonoid biosynthesis > chalcones (25); Secondary metabolism > phenolics > flavonoid biosynthesis > flavanones (8); Secondary metabolism > phenolics > flavonoid biosynthesis > flavones (6); Secondary metabolism > phenolics > flavonoid biosynthesis > dihydroflavonols (16); Secondary metabolism > phenolics > flavonoid biosynthesis > flavonols (3); Secondary metabolism > phenolics > flavonoid biosynthesis > flavonol glycosides (15); Secondary metabolism > phenolics > flavonoid biosynthesis > aurones (14); Secondary metabolism > phenolics > flavonoid biosynthesis > isoflavonoids (3)
